One subsystem of EMBL GEMs Tepidicaulis marinus MA2, a genome-scale metabolic model of Tepidicaulis marinus MA2: 6 reactions and 6 genes.
The model file names no subsystems; reactions are grouped by the subsystem or pathway that their identifiers have in BiGG, VMH, KEGG or MetaCyc, so a group may be only a fragment of its pathway.

1. Lysine oxygenase, EC 1.13.12.2
   L-Lysine + O2 => CO2 + H+ + H2O + 5-Aminopentanamide  (cytosol)

2. APENTAMAH, EC 3.5.1.30
   H2O + 5-Aminopentanamide => 5-Aminopentanoate + Ammonia  (cytosol)

3. 5-aminopentanoate:2-oxoglutarate aminotransferase, EC 2.6.1.48
   2-Oxoglutarate + 5-Aminopentanoate <=> L-Glutamate + 5-Oxopentanoate  (cytosol)

4. Glutarate-semialdehyde:NAD+ oxidoreductase, EC 1.2.1.20
   H2O + NAD+ + 5-Oxopentanoate => 2 H+ + NADH + Glutarate  (cytosol)
   Genes: WP_045441715.1 or WP_045447615.1 or WP_045448793.1 or WP_045448898.1

5. Glutaryl-CoA synthetase, EC 6.2.1.6
   ATP + CoA + Glutarate => ADP + Phosphate + Glutaryl-CoA  (cytosol)
   Genes: WP_045443310.1

6. Glutaryl-CoA dehydrogenase (citosol), EC 1.3.99.7
   FAD + H+ + Glutaryl-CoA => Crotonoyl-CoA + CO2 + FADH2  (cytosol)
   Genes: WP_045445517.1

Subsystem: Lysine metabolism